DNA replication in Capnocytophaga cynodegmi

Class: Genetic information processing. Proteins placed by automatic annotation (unreviewed entries).

Other members. Genes: CCYN2B_170026 (A0A0B7H1P6)
